# Sulfoquinovose metabolism - Tessaracoccus lapidicaptus
KEGG pathway tla00566
Organism: Tessaracoccus lapidicaptus (Prokaryotes > Bacteria > Actinomycetota > Tessaracoccus)
Derived from the reference map by orthology, which does not show that the pathway is active here.

Sulfoquinovose degradation, sulfoglycolytic Embden-Meyerhof pathway, beta-sulfoquinovose => (S)-DHPS (module M01049, partly present)
1) 6-Sulfo-beta-D-quinovose <=> 6-Deoxy-6-sulfo-D-fructose (R10765, EC 5.3.1.31). Catalysed by sulfoquinovose isomerase: yihS_1 (TLA_TLA_01118), yihS_2 (TLA_TLA_02167).
2) 6-Deoxy-6-sulfo-D-fructose => 6-Deoxy-6-sulfo-D-fructose 1-phosphate. Reaction R10970. No gene is listed for this step.
3) 6-Deoxy-6-sulfo-D-fructose 1-phosphate => (2S)-3-Sulfolactaldehyde. 6-Deoxy-6-sulfo-D-fructose 1-phosphate <=> Glycerone phosphate + (2S)-3-Sulfolactaldehyde (R10760, EC 4.1.2.57). Catalysed by sulfofructosephosphate aldolase: yihT (TLA_TLA_01114).
4) (2S)-3-Sulfolactaldehyde => (2S)-2,3-Dihydroxypropane-1-sulfonate. Reaction R10719. No gene is listed for this step.

Further reactions
  (2R)-3-Sulfolactate <=> 3-Sulfopyruvate. (2R)-3-Sulfolactate + NAD+ <=> 3-Sulfopyruvate + NADH + H+ (R07136, EC 1.1.1.37). Catalysed by malate dehydrogenase: mdh_1 (TLA_TLA_00825).
